A KEGG organism pathway
Organism: Thermococcus sibiricus (Prokaryotes > Archaea > Methanobacteriota > Thermococcus)
Derived from the reference map by orthology, which does not show that the pathway is active here.

## Reaction sequence 1
1. 5-(2-Hydroxyethyl)-4-methylthiazole => 4-Methyl-5-(2-phosphooxyethyl)thiazole. ATP + 5-(2-Hydroxyethyl)-4-methylthiazole <=> ADP + 4-Methyl-5-(2-phosphooxyethyl)thiazole (R04448, EC 2.7.1.50). Catalysed by hydroxyethylthiazole kinase: TSIB_0465.
2. New starting compound: 4-Amino-5-hydroxymethyl-2-methylpyrimidine => 4-Amino-2-methyl-5-(phosphooxymethyl)pyrimidine. ATP + 4-Amino-5-hydroxymethyl-2-methylpyrimidine <=> ADP + 4-Amino-2-methyl-5-(phosphooxymethyl)pyrimidine (R03471, EC 2.7.1.49). Catalysed by hydroxymethylpyrimidine kinase / phosphomethylpyrimidine kinase / thiamine-phosphate diphosphorylase: TSIB_0462.
3. 4-Amino-2-methyl-5-(phosphooxymethyl)pyrimidine => 4-Amino-5-hydroxymethyl-2-methylpyrimidine diphosphate. ATP + 4-Amino-2-methyl-5-(phosphooxymethyl)pyrimidine <=> ADP + 4-Amino-5-hydroxymethyl-2-methylpyrimidine diphosphate (R04509, EC 2.7.4.7). Catalysed by hydroxymethylpyrimidine kinase / phosphomethylpyrimidine kinase / thiamine-phosphate diphosphorylase: TSIB_0462.
4. 4-Amino-5-hydroxymethyl-2-methylpyrimidine diphosphate + 4-Methyl-5-(2-phosphooxyethyl)thiazole => Thiamin monophosphate. 4-Amino-5-hydroxymethyl-2-methylpyrimidine diphosphate + 4-Methyl-5-(2-phosphooxyethyl)thiazole <=> Diphosphate + Thiamin monophosphate (R03223, EC 2.5.1.3). Catalysed by thiamine-phosphate pyrophosphorylase: TSIB_0464; hydroxymethylpyrimidine kinase / phosphomethylpyrimidine kinase / thiamine-phosphate diphosphorylase: TSIB_0462.

## Reaction sequence 2 (genes listed for only part of it)
1. Glycine + NAD+ => ADP-5-ethyl-4-methylthiazole-2-carboxylate. Reaction R12026. No gene is listed for this step.
2. ADP-5-ethyl-4-methylthiazole-2-carboxylate => 2-(2-Carboxy-4-methylthiazol-5-yl)ethyl phosphate. Reaction R10711. No gene is listed for this step.
3. New starting compound: Aminoimidazole ribotide => 4-Amino-2-methyl-5-(phosphooxymethyl)pyrimidine. Reaction R03472. No gene is listed for this step.
4. 4-Amino-2-methyl-5-(phosphooxymethyl)pyrimidine => 4-Amino-5-hydroxymethyl-2-methylpyrimidine diphosphate. Reaction R04509 (TSIB_0462), as in step 3 of reaction sequence 1.
5. 4-Amino-5-hydroxymethyl-2-methylpyrimidine diphosphate + 2-(2-Carboxy-4-methylthiazol-5-yl)ethyl phosphate => Thiamin monophosphate. 4-Amino-5-hydroxymethyl-2-methylpyrimidine diphosphate + 2-(2-Carboxy-4-methylthiazol-5-yl)ethyl phosphate <=> Thiamin monophosphate + Diphosphate + CO2 (R10712, EC 2.5.1.3). Catalysed by thiamine-phosphate pyrophosphorylase: TSIB_0464; hydroxymethylpyrimidine kinase / phosphomethylpyrimidine kinase / thiamine-phosphate diphosphorylase: TSIB_0462.
6. Thiamin monophosphate => Thiamin diphosphate. ATP + Thiamin monophosphate <=> ADP + Thiamin diphosphate (R00617, EC 2.7.4.16). Catalysed by thiamine-monophosphate kinase: TSIB_0584.

## Further reactions
- Adenylyl-[sulfur-carrier protein] => Thiocarboxy-[sulfur-carrier protein]. [Enzyme]-S-sulfanylcysteine + Adenylyl-[sulfur-carrier protein] + Reduced acceptor <=> AMP + Thiocarboxy-[sulfur-carrier protein] + [Enzyme]-cysteine + Acceptor (R07461, EC 2.8.1.4). Catalysed by tRNA uracil 4-sulfurtransferase: TSIB_0351, TSIB_0353, TSIB_1723.
- Thiamin diphosphate => Thiamin monophosphate. Thiamin diphosphate + H2O <=> Thiamin monophosphate + Orthophosphate (R00615, EC 3.6.1.15). Catalysed by nucleoside-triphosphatase: TSIB_1458.
- Thiamin diphosphate => Thiamin triphosphate. Thiamin diphosphate + ADP <=> Thiamin triphosphate + AMP (R11319, EC 2.7.4.3). Catalysed by adenylate kinase: TSIB_0313, TSIB_0835, TSIB_1109.
- Thiamine => 4-Amino-5-hydroxymethyl-2-methylpyrimidine + 5-(2-Hydroxyethyl)-4-methylthiazole. Thiamine + H2O <=> 4-Amino-5-hydroxymethyl-2-methylpyrimidine + 5-(2-Hydroxyethyl)-4-methylthiazole + H+ (R02133, EC 3.5.99.2). Catalysed by thiaminase (transcriptional activator TenA): TSIB_0466.
- 4-Amino-5-aminomethyl-2-methylpyrimidine => 4-Amino-5-hydroxymethyl-2-methylpyrimidine. 4-Amino-5-aminomethyl-2-methylpyrimidine + H2O <=> 4-Amino-5-hydroxymethyl-2-methylpyrimidine + Ammonia (R09993, EC 3.5.99.2). Catalysed by thiaminase (transcriptional activator TenA): TSIB_0466.

This pathway is Thiamine metabolism - Thermococcus sibiricus.
KEGG pathway tsi00730
Class: Metabolism > Metabolism of cofactors and vitamins

## Modules complete in this genome
- Thiamine salvage pathway, HMP/HET => TMP (M00899)
